One subsystem of phaeogem Laminaria digitata MALE, a genome-scale metabolic model of Laminaria digitata: 6 reactions and 28 genes.

reaction | equation | compartment | EC | gene rule | PMID
D-AlanineD-Alanine ligase (ADP-forming) | 2 D-alanine + ATP => H+ + D-alanyl-D-alanine + phosphate + ADP | cytosol | - | (L_digitata_M_contig78734_1_1 and L_digitata_M_contig134769_1_1 and L_digitata_M_contig98197_1_1) or (L_digitata_M_contig88889_1_1) | -
UDP-N-acetylmuramoyl-L-alanyl-D-glutamyl-meso-2,6-diaminopimelate ligase | UDP-N-acetyl-α-D-muramoyl-L-alanyl-γ-D-glutamyl-meso-2,6-diaminopimelate + D-alanyl-D-alanine + ATP => H+ + UDP-N-acetyl-α-D-muramoyl-L-alanyl-γ-D-glutamyl-meso-2,6-diaminopimeloyl-D-alanyl-D-alanine + phosphate + ADP | cytosol | - | (L_digitata_M_contig57415_2_1 and L_digitata_M_contig116193_1_1) or (L_digitata_M_contig148852_1_1) or (L_digitata_M_contig146394_1_1) or (L_digitata_M_contig126320_1_1) | -
UDP-N-acetylmuramoyl-L-alanyl-D-glutamate:meso-2,6- | UDP-N-acetyl-α-D-muramoyl-L-alanyl-D-glutamate + meso-diaminopimelate + ATP => H+ + UDP-N-acetyl-α-D-muramoyl-L-alanyl-γ-D-glutamyl-meso-2,6-diaminopimelate + phosphate + ADP | cytosol | - | (L_digitata_M_contig154913_1_1) or (L_digitata_M_contig57415_2_1) or (L_digitata_M_contig145941_1_1) or (L_digitata_M_contig64054_2_1) or (L_digitata_M_contig154230_1_1) or (L_digitata_M_contig54032_1_1) or (L_digitata_M_contig89073_1_1) | -
Phosphoenolpyruvate:UDP-N-acetyl-D-glucosamine | UDP-N-acetyl-α-D-glucosamine + phosphoenolpyruvate => UDP-N-acetyl-α-D-glucosamine-enolpyruvate + phosphate | cytosol | - | (L_digitata_M_contig3101_1_1 and L_digitata_M_contig3101_2_1) or (L_digitata_M_contig153734_1_1) or (L_digitata_M_contig74121_1_1) or (L_digitata_M_contig133590_1_1 and L_digitata_M_contig147933_1_1) | -
UDP-N-acetylmuramate:NADP+ oxidoreductase | NADPH + H+ + UDP-N-acetyl-α-D-glucosamine-enolpyruvate => UDP-N-acetyl-α-D-muramate + NADP+ | cytosol | - | (L_digitata_M_contig78734_1_1 and L_digitata_M_contig134769_1_1 and L_digitata_M_contig98197_1_1) or (L_digitata_M_contig95314_1_1 and L_digitata_M_contig108211_1_1) | -
UDP-N-acetylmuramate:L-alanine ligase (ADP-forming) | L-alanine + UDP-N-acetyl-α-D-muramate + ATP => H+ + UDP-N-acetyl-α-D-muramoyl-L-alanine + phosphate + ADP | cytosol | - | (L_digitata_M_contig78734_1_1 and L_digitata_M_contig134769_1_1 and L_digitata_M_contig98197_1_1) or (L_digitata_M_contig140157_1_1 and L_digitata_M_contig84789_1_1 and L_digitata_M_contig149700_1_1 and L_digitata_M_contig131532_1_1 and L_digitata_M_contig69883_1_1) or (L_digitata_M_contig140157_1_1 and L_digitata_M_contig131532_1_1 and L_digitata_M_contig84789_1_1 and L_digitata_M_contig149700_1_1) | -

Subsystem: UDP-N-acetylmuramoyl-pentapeptide biosynthesis III (meso-diaminopimelate containing)